Coenzyme metabolism > tetrahydrofolate metabolism > tetrahydrofolate deformylase (PURU)
Schrenkiella parvula, MapMan bin assignment (PLAZA 5.0)

Identifier: 7.5.9
Parent bin: Coenzyme metabolism > tetrahydrofolate metabolism

Genes assigned to this bin (2):
- Sp2g12140
- Sp7g16820
